AGORA2 Alcaligenes faecalis subsp faecalis NBRC 13111: Glutathione metabolism
Organism: Alcaligenes faecalis subsp faecalis NBRC 13111
6 reactions and 9 genes.

reaction | equation | compartment | EC | gene rule | PMID
5GLUP5T1: (5-Glutamyl)-peptide:amino-acid 5-glutamyltransferase | L-3-Cyanoalanine + L-glutamate + proton <-> gamma-Glutamyl-beta-cyanoalanine + Water | cytosol | 2.3.2.2 | g.239717.CDS.1040 or g.239717.CDS.1609 or g.239717.CDS.2057 | -
5GLUP5T2: (5-Glutamyl)-peptide:amino-acid 5-glutamyltransferase | L-3-Cyanoalanine + L-glutamate + 2 proton -> gamma-Glutamyl-3-aminopropiononitrile + Carbon dioxide + Water | cytosol | 2.3.2.2 | g.239717.CDS.2057 or g.239717.CDS.1609 or g.239717.CDS.1040 | -
AMPTASECG: Alanyl Aminopeptidase (Cys-Gly) | L-cysteinylglycine + Water -> L-cysteine + Glycine | cytosol | 3.4.11.1, 3.4.11.2, 3.4.11.23, 3.4.13.-, 3.4.13.18 | (g.239717.CDS.1946 or g.239717.CDS.503) or g.239717.CDS.1862 or g.239717.CDS.213 | -
GLUCYS: Gamma-Glutamylcysteine Synthetase | ATP + L-cysteine + L-glutamate -> ADP + gamma-L-Glutamyl-L-cysteine + proton + hydrogenphosphate | cytosol | 6.3.2.2 | g.239717.CDS.3185 | -
GTHS: Glutathione Synthetase | ATP + gamma-L-Glutamyl-L-cysteine + Glycine -> ADP + Reduced glutathione + proton + hydrogenphosphate | cytosol | 6.3.2.3 | g.239717.CDS.954 | -
GGTA: Gamma-glutamyltransferase | L-cysteinylglycine + L-glutamate -> Reduced glutathione + Water | cytosol | 2.3.2.2 | g.239717.CDS.2057 or g.239717.CDS.1609 or g.239717.CDS.1040 | -

Genes: g.239717.CDS.1040, g.239717.CDS.1609, g.239717.CDS.2057, g.239717.CDS.1946, g.239717.CDS.503, g.239717.CDS.1862, g.239717.CDS.213, g.239717.CDS.3185, g.239717.CDS.954